Transport, Inner Membrane in Rhizobium favelukesii LPU83 (part 2 of 2)
Subsystem of EMBL GEMs Rhizobium favelukesii LPU83, a genome-scale metabolic model of Rhizobium favelukesii LPU83. It holds 145 reactions and 146 genes.
The model file names no subsystems; reactions are grouped by the subsystem or pathway that their identifiers have in BiGG, VMH, KEGG or MetaCyc, so a group may be only a fragment of its pathway.

77. Phosphatidate transport via ABC system (n-C14:1, periplasm) (PA141abcpp)
   ATP [cytosol] + H2O [cytosol] + 1,2-ditetradec-7-enoyl-sn-glycerol 3-phosphate [cytosol] → ADP [cytosol] + H+ [cytosol] + Phosphate [cytosol] + 1,2-ditetradec-7-enoyl-sn-glycerol 3-phosphate [periplasm]
   Genes: WP_024313446.1

78. Phosphatidate transport via ABC system (n-C16:0, periplasm) (PA160abcpp)
   ATP [cytosol] + H2O [cytosol] + 1,2-dihexadecanoyl-sn-glycerol 3-phosphate [cytosol] → ADP [cytosol] + H+ [cytosol] + Phosphate [cytosol] + 1,2-dihexadecanoyl-sn-glycerol 3-phosphate [periplasm]
   Genes: WP_024313446.1

79. Phosphatidate transport via ABC system (n-C16:1, periplasm) (PA161abcpp)
   ATP [cytosol] + H2O [cytosol] + 1,2-dihexadec-9-enoyl-sn-glycerol 3-phosphate [cytosol] → ADP [cytosol] + H+ [cytosol] + Phosphate [cytosol] + 1,2-dihexadec-9-enoyl-sn-glycerol 3-phosphate [periplasm]
   Genes: WP_024313446.1

80. Phosphatidate transport via ABC system (n-C18:0, periplasm) (PA180abcpp)
   ATP [cytosol] + H2O [cytosol] + 1,2-dioctadecanoyl-sn-glycerol 3-phosphate [cytosol] → ADP [cytosol] + H+ [cytosol] + Phosphate [cytosol] + 1,2-dioctadecanoyl-sn-glycerol 3-phosphate [periplasm]
   Genes: WP_024313446.1

81. Phosphatidate transport via ABC system (n-C18:1, periplasm) (PA181abcpp)
   ATP [cytosol] + H2O [cytosol] + 1,2-dioctadec-11-enoyl-sn-glycerol 3-phosphate [cytosol] → ADP [cytosol] + H+ [cytosol] + Phosphate [cytosol] + 1,2-dioctadec-11-enoyl-sn-glycerol 3-phosphate [periplasm]
   Genes: WP_024313446.1

82. Phenylacetic acid transport via sodium symport MSF (PACt3)
   Sodium [periplasm] + Phenylacetic acid [periplasm] ⇌ Sodium [cytosol] + Phenylacetic acid [cytosol]

83. Phosphatidylethanolamine transport via ABC system (n-C12:0, periplasm) (PE120abcpp)
   ATP [cytosol] + H2O [cytosol] + Phosphatidylethanolamine (didodecanoyl, n-C12:0) [cytosol] → ADP [cytosol] + H+ [cytosol] + Phosphate [cytosol] + Phosphatidylethanolamine (didodecanoyl, n-C12:0) [periplasm]
   Genes: WP_024313446.1 or WP_024317268.1

84. Phosphatidylethanolamine transport via ABC system (n-C14:0, periplasm) (PE140abcpp)
   ATP [cytosol] + H2O [cytosol] + Phosphatidylethanolamine (ditetradecanoyl, n-C14:0) [cytosol] → ADP [cytosol] + H+ [cytosol] + Phosphate [cytosol] + Phosphatidylethanolamine (ditetradecanoyl, n-C14:0) [periplasm]
   Genes: WP_024313446.1

85. Phosphatidylethanolamine transport via ABC system (n-C14:1, periplasm) (PE141abcpp)
   ATP [cytosol] + H2O [cytosol] + Phosphatidylethanolamine (ditetradec-7-enoyl, n-C14:1) [cytosol] → ADP [cytosol] + H+ [cytosol] + Phosphate [cytosol] + Phosphatidylethanolamine (ditetradec-7-enoyl, n-C14:1) [periplasm]
   Genes: WP_024313446.1

86. Phosphatidylethanolamine transport via ABC system (n-C16:0, periplasm) (PE160abcpp)
   ATP [cytosol] + H2O [cytosol] + Phosphatidylethanolamine (dihexadecanoyl, n-C16:0) [cytosol] → ADP [cytosol] + H+ [cytosol] + Phosphate [cytosol] + Phosphatidylethanolamine (dihexadecanoyl, n-C16:0) [periplasm]
   Genes: WP_024313446.1 or WP_024317268.1

87. Phosphatidylethanolamine transport via ABC system (n-C16:1, periplasm) (PE161abcpp)
   ATP [cytosol] + H2O [cytosol] + Phosphatidylethanolamine (dihexadec-9enoyl, n-C16:1) [cytosol] → ADP [cytosol] + H+ [cytosol] + Phosphate [cytosol] + Phosphatidylethanolamine (dihexadec-9enoyl, n-C16:1) [periplasm]
   Genes: WP_024313446.1 or WP_024317268.1

88. Phosphatidylethanolamine transport via ABC system (n-C18:0, periplasm) (PE180abcpp)
   ATP [cytosol] + H2O [cytosol] + Phosphatidylethanolamine (dioctadecanoyl, n-C18:0) [cytosol] → ADP [cytosol] + H+ [cytosol] + Phosphate [cytosol] + Phosphatidylethanolamine (dioctadecanoyl, n-C18:0) [periplasm]
   Genes: WP_024313446.1 or WP_024317268.1

89. Phosphatidylethanolamine transport via ABC system (n-C18:1, periplasm) (PE181abcpp)
   ATP [cytosol] + H2O [cytosol] + Phosphatidylethanolamine (dioctadec-11-enoyl, n-C18:1) [cytosol] → ADP [cytosol] + H+ [cytosol] + Phosphate [cytosol] + Phosphatidylethanolamine (dioctadec-11-enoyl, n-C18:1) [periplasm]
   Genes: WP_024313446.1 or WP_024317268.1

90. Phosphatidylglycerol transport via ABC system (n-C12:0, periplasm) (PG120abcpp)
   ATP [cytosol] + H2O [cytosol] + Phosphatidylglycerol (didodecanoyl, n-C12:0) [cytosol] → ADP [cytosol] + H+ [cytosol] + Phosphate [cytosol] + Phosphatidylglycerol (didodecanoyl, n-C12:0) [periplasm]
   Genes: WP_024313446.1

91. Phosphatidylglycerol transport via ABC system (n-C14:0, periplasm) (PG140abcpp)
   ATP [cytosol] + H2O [cytosol] + Phosphatidylglycerol (ditetradecanoyl, n-C14:0) [cytosol] → ADP [cytosol] + H+ [cytosol] + Phosphate [cytosol] + Phosphatidylglycerol (ditetradecanoyl, n-C14:0) [periplasm]
   Genes: WP_024313446.1

92. Phosphatidylglycerol transport via ABC system (n-C14:1, periplasm) (PG141abcpp)
   ATP [cytosol] + H2O [cytosol] + Phosphatidylglycerol (ditetradec-7-enoyl, n-C14:1) [cytosol] → ADP [cytosol] + H+ [cytosol] + Phosphate [cytosol] + Phosphatidylglycerol (ditetradec-7-enoyl, n-C14:1) [periplasm]
   Genes: WP_024313446.1

93. Phosphatidylglycerol transport via ABC system (n-C16:0, periplasm) (PG160abcpp)
   ATP [cytosol] + H2O [cytosol] + Phosphatidylglycerol (dihexadecanoyl, n-C16:0) [cytosol] → ADP [cytosol] + H+ [cytosol] + Phosphate [cytosol] + Phosphatidylglycerol (dihexadecanoyl, n-C16:0) [periplasm]
   Genes: WP_024313446.1

94. Phosphatidylglycerol transport via ABC system (n-C16:1, periplasm) (PG161abcpp)
   ATP [cytosol] + H2O [cytosol] + Phosphatidylglycerol (dihexadec-9-enoyl, n-C16:1) [cytosol] → ADP [cytosol] + H+ [cytosol] + Phosphate [cytosol] + Phosphatidylglycerol (dihexadec-9-enoyl, n-C16:1) [periplasm]
   Genes: WP_024313446.1

95. Phosphatidylglycerol transport via ABC system (n-C18:0, periplasm) (PG180abcpp)
   ATP [cytosol] + H2O [cytosol] + Phosphatidylglycerol (dioctadecanoyl, n-C18:0) [cytosol] → ADP [cytosol] + H+ [cytosol] + Phosphate [cytosol] + Phosphatidylglycerol (dioctadecanoyl, n-C18:0) [periplasm]
   Genes: WP_024313446.1

96. Phosphatidylglycerol transport via ABC system (n-C18:1, periplasm) (PG181abcpp)
   ATP [cytosol] + H2O [cytosol] + Phosphatidylglycerol (dioctadec-11-enoyl, n-C18:1) [cytosol] → ADP [cytosol] + H+ [cytosol] + Phosphate [cytosol] + Phosphatidylglycerol (dioctadec-11-enoyl, n-C18:1) [periplasm]
   Genes: WP_024313446.1

97. Phosphatidylglycerophosphate transport via ABC system (n-C12:0, periplasm) (PGP120abcpp)
   ATP [cytosol] + H2O [cytosol] + Phosphatidylglycerophosphate (didodecanoyl, n-C12:0) [cytosol] → ADP [cytosol] + H+ [cytosol] + Phosphate [cytosol] + Phosphatidylglycerophosphate (didodecanoyl, n-C12:0) [periplasm]
   Genes: WP_024313446.1 or WP_024317268.1

98. Phosphatidylglycerophosphate transport via ABC system (n-C14:0, periplasm) (PGP140abcpp)
   ATP [cytosol] + H2O [cytosol] + Phosphatidylglycerophosphate (ditetradecanoyl, n-C14:0) [cytosol] → ADP [cytosol] + H+ [cytosol] + Phosphate [cytosol] + Phosphatidylglycerophosphate (ditetradecanoyl, n-C14:0) [periplasm]
   Genes: WP_024313446.1

99. Phosphatidylglycerophosphate transport via ABC system (n-C14:1, periplasm) (PGP141abcpp)
   ATP [cytosol] + H2O [cytosol] + Phosphatidylglycerophosphate (ditetradec-7-enoyl, n-C14:1) [cytosol] → ADP [cytosol] + H+ [cytosol] + Phosphate [cytosol] + Phosphatidylglycerophosphate (ditetradec-7-enoyl, n-C14:1) [periplasm]
   Genes: WP_024313446.1

100. Phosphatidylglycerophosphate transport via ABC system (n-C16:0, periplasm) (PGP160abcpp)
   ATP [cytosol] + H2O [cytosol] + Phosphatidylglycerophosphate (dihexadecanoyl, n-C16:0) [cytosol] → ADP [cytosol] + H+ [cytosol] + Phosphate [cytosol] + Phosphatidylglycerophosphate (dihexadecanoyl, n-C16:0) [periplasm]
   Genes: WP_024313446.1 or WP_024317268.1

101. Phosphatidylglycerophosphate transport via ABC system (n-C16:1, periplasm) (PGP161abcpp)
   ATP [cytosol] + H2O [cytosol] + Phosphatidylglycerophosphate (dihexadec-9-enoyl, n-C16:1) [cytosol] → ADP [cytosol] + H+ [cytosol] + Phosphate [cytosol] + Phosphatidylglycerophosphate (dihexadec-9-enoyl, n-C16:1) [periplasm]
   Genes: WP_024313446.1 or WP_024317268.1

102. Phosphatidylglycerophosphate transport via ABC system (n-C18:0, periplasm) (PGP180abcpp)
   ATP [cytosol] + H2O [cytosol] + Phosphatidylglycerophosphate (dioctadecanoyl, n-C18:0) [cytosol] → ADP [cytosol] + H+ [cytosol] + Phosphate [cytosol] + Phosphatidylglycerophosphate (dioctadecanoyl, n-C18:0) [periplasm]
   Genes: WP_024313446.1 or WP_024317268.1

103. Phosphatidylglycerophosphate transport via ABC system (n-C18:1, periplasm) (PGP181abcpp)
   ATP [cytosol] + H2O [cytosol] + Phosphatidylglycerophosphate (dioctadec-11-enoyl, n-C18:1) [cytosol] → ADP [cytosol] + H+ [cytosol] + Phosphate [cytosol] + Phosphatidylglycerophosphate (dioctadec-11-enoyl, n-C18:1) [periplasm]
   Genes: WP_024313446.1 or WP_024317268.1

104. Phosphate transport in via three Na+ symporter (periplasm) (PIt7ipp)
   3 Sodium [periplasm] + Phosphate [periplasm] → 3 Sodium [cytosol] + Phosphate [cytosol]
   Genes: WP_024315562.1

105. Inorganic diphosphatase (one proton translocation) (periplasm) (PPA_1pp), EC 3.6.1.1
   H2O [cytosol] + Diphosphate [cytosol] → 2 Phosphate [cytosol] + H+ [periplasm]
   Genes: WP_024316603.1

106. Na+/Propionate symporter (periplasm) (PPAt4pp)
   Sodium [periplasm] + Propionate (n-C3:0) [periplasm] → Sodium [cytosol] + Propionate (n-C3:0) [cytosol]

107. 3-phenylpropionate transport via proton symport, reversible (periplasm) (PPPNt2rpp)
   H+ [periplasm] + Phenylpropanoate [periplasm] ⇌ H+ [cytosol] + Phenylpropanoate [cytosol]
   Genes: WP_024312789.1

108. L-proline transport via ABC system (periplasm) (PROabcpp)
   ATP [cytosol] + H2O [cytosol] + L-Proline [periplasm] → ADP [cytosol] + H+ [cytosol] + Phosphate [cytosol] + L-Proline [cytosol]
   Genes: (WP_024312785.1 and WP_082321240.1) or (WP_024313931.1 and WP_024313932.1 and WP_024313933.1) or (WP_024318027.1 and WP_024318028.1 and WP_024318029.1 and WP_024318030.1)

109. L-proline reversible transport via proton symport (periplasm) (PROt2rpp)
   H+ [periplasm] + L-Proline [periplasm] ⇌ H+ [cytosol] + L-Proline [cytosol]
   Genes: WP_024313665.1 or WP_024318294.1

110. L-Prolinylglycine (Pro-Gly) transport via ABC system (periplasm) (PROGLYabcpp)
   ATP [cytosol] + H2O [cytosol] + L-Prolinylglycine [periplasm] → ADP [cytosol] + H+ [cytosol] + Phosphate [cytosol] + L-Prolinylglycine [cytosol]
   Genes: (WP_024312947.1 and WP_024312948.1 and WP_024312949.1 and WP_024312950.1 and WP_024312951.1) or (WP_024312947.1 and WP_024312948.1 and WP_024312949.1 and WP_024312951.1 and WP_040680797.1)

111. Putrescine transport via ABC system (periplasm) (PTRCabcpp), EC 3.6.3.31
   ATP [cytosol] + H2O [cytosol] + Putrescine [periplasm] → ADP [cytosol] + H+ [cytosol] + Phosphate [cytosol] + Putrescine [cytosol]
   Genes: WP_024313532.1 or (WP_024312968.1 and WP_024312969.1 and WP_024312970.1 and WP_024312971.1) or (WP_024313664.1 and WP_024315016.1 and WP_024315466.1 and WP_024318743.1) or (WP_024313664.1 and WP_024315016.1 and WP_024315467.1 and WP_024318742.1) or (WP_024313664.1 and WP_024315016.1 and WP_024316540.1 and WP_024318743.1) or (WP_024313664.1 and WP_024315016.1 and WP_024318742.1 and WP_024318743.1) or (WP_024313664.1 and WP_024318741.1 and WP_024318742.1 and WP_024318743.1) or (WP_024314918.1 and WP_024314919.1 and WP_024314920.1 and WP_024314921.1)

112. D-ribose transport via ABC system (periplasm) (RIBabcpp), EC 3.6.3.17
   ATP [cytosol] + H2O [cytosol] + D-Ribose [periplasm] → ADP [cytosol] + H+ [cytosol] + Phosphate [cytosol] + D-Ribose [cytosol]
   Genes: WP_024317666.1 or (WP_024314850.1 and WP_024314851.1 and WP_024314852.1) or (WP_024314850.1 and WP_024314851.1 and WP_024314852.1 and WP_024314853.1) or (WP_024314850.1 and WP_024314852.1 and WP_024314853.1 and WP_024316728.1)

113. Salmochelin S4 transport via ABC system periplasm (SALCHS4abcpp)
   ATP [cytosol] + H2O [cytosol] + Salmochelin-S4 [cytosol] → ADP [cytosol] + H+ [cytosol] + Phosphate [cytosol] + Salmochelin-S4 [periplasm]
   Genes: WP_024317899.1

114. Sulfite transport via ABC system (periplasm) (SO3abcpp)
   ATP [cytosol] + H2O [cytosol] + Sulfite [periplasm] → ADP [cytosol] + H+ [cytosol] + Phosphate [cytosol] + Sulfite [cytosol]
   Genes: WP_024318657.1 and WP_024318658.1 and WP_024318659.1 and WP_024318660.1

115. Sulfoacetate transport via ABC system (periplasm) (SULFACabcpp)
   ATP [cytosol] + H2O [cytosol] + Sulfoacetate [periplasm] → ADP [cytosol] + H+ [cytosol] + Phosphate [cytosol] + Sulfoacetate [cytosol]
   Genes: WP_024312836.1 and WP_024312837.1 and WP_024319081.1

116. D Tartrate facilitated transport periplasm (TARTRDtpp)
   D-tartrate [periplasm] ⇌ D-tartrate [cytosol]

117. Taurine transport via ABC system (periplasm) (TAURabcpp), EC 3.6.3.36
   ATP [cytosol] + H2O [cytosol] + Taurine [periplasm] → ADP [cytosol] + H+ [cytosol] + Phosphate [cytosol] + Taurine [cytosol]
   Genes: (WP_024312836.1 and WP_024312837.1 and WP_024316569.1) or (WP_024314582.1 and WP_024314583.1 and WP_024314584.1)

118. L-tyrosine reversible transport via proton symport (periplasm) (TYRt2rpp)
   H+ [periplasm] + L-Tyrosine [periplasm] ⇌ H+ [cytosol] + L-Tyrosine [cytosol]
   Genes: WP_024316184.1

119. UHBZ1t LPAREN pp RPAREN (UHBZ1t_pp)
   H+ [periplasm] + 4-Hydroxybenzoate [periplasm] ⇌ 4-Hydroxybenzoate [cytosol] + H+ [cytosol]
   Genes: WP_024313835.1

120. Urea transport via facilitate diffusion (periplasm) (UREAtpp)
   Urea [periplasm] ⇌ Urea [cytosol]

121. Uridine transport in via proton symport (periplasm) (URIt2pp)
   H+ [periplasm] + Uridine [periplasm] ⇌ H+ [cytosol] + Uridine [cytosol]

122. L-valine transport via ABC system (periplasm) (VALabcpp)
   ATP [cytosol] + H2O [cytosol] + L-Valine [periplasm] → ADP [cytosol] + H+ [cytosol] + Phosphate [cytosol] + L-Valine [cytosol]
   Genes: (WP_024318027.1 and WP_024318028.1 and WP_024318029.1 and WP_024318030.1) or (WP_024313938.1 and WP_024315665.1 and WP_024315666.1 and WP_024315667.1 and WP_024315668.1) or (WP_024313938.1 and WP_024315665.1 and WP_024315667.1 and WP_024315668.1 and WP_024316085.1)

123. D-xylose transport via ABC system (periplasm) (XYLabcpp)
   ATP [cytosol] + H2O [cytosol] + D-Xylose [periplasm] → ADP [cytosol] + H+ [cytosol] + Phosphate [cytosol] + D-Xylose [cytosol]
   Genes: WP_024317659.1 and WP_024317666.1 and WP_024317667.1

124. L-arabinose transport via proton symport (periplasm) (ARBt2rpp)
   L-Arabinose [periplasm] + H+ [periplasm] ⇌ L-Arabinose [cytosol] + H+ [cytosol]

125. L-arabinose transport via proton antiport (periplasm) (ARBt3ipp)
   L-Arabinose [cytosol] + H+ [periplasm] → H+ [cytosol] + L-Arabinose [periplasm]
   Genes: WP_024318054.1

126. L-arginine transport via ABC system (periplasm) (ARGabcpp), EC 3.6.3.21
   ATP [cytosol] + H2O [cytosol] + L-Arginine [periplasm] → ADP [cytosol] + L-Arginine [cytosol] + H+ [cytosol] + Phosphate [cytosol]
   Genes: (WP_024315327.1 and WP_024318712.1) or (WP_024317199.1 and WP_024318567.1 and WP_024318568.1 and WP_040680921.1) or (WP_024318027.1 and WP_024318028.1 and WP_024318029.1 and WP_024318030.1)

127. Arginine/ornithine antiporter (periplasm) (ARGORNt7pp)
   Ornithine [cytosol] + L-Arginine [periplasm] ⇌ L-Arginine [cytosol] + Ornithine [periplasm]

128. L-arginine transport out via proton antiport (cytoplasm to periplasm) (ARGt3pp)
   L-Arginine [cytosol] + H+ [periplasm] → H+ [cytosol] + L-Arginine [periplasm]
   Genes: WP_024314181.1

129. Ornithine transport via ABC system (periplasm) (ORNabcpp), EC 3.6.3.21
   ATP [cytosol] + H2O [cytosol] + Ornithine [periplasm] → ADP [cytosol] + H+ [cytosol] + Ornithine [cytosol] + Phosphate [cytosol]
   Genes: WP_024317199.1 and WP_024318567.1 and WP_024318568.1 and WP_040680921.1

130. D-carnitine outward transport (H+ antiport) (CRNDt2rpp)
   D-Carnitine [periplasm] + H+ [periplasm] ⇌ D-Carnitine [cytosol] + H+ [cytosol]
   Genes: WP_024313665.1 or WP_024318294.1

131. L-carnitine/D-carnitine antiporter (periplasm) (CRNt8pp)
   D-Carnitine [cytosol] + L-Carnitine [periplasm] → L-Carnitine [cytosol] + D-Carnitine [periplasm]

132. Chromate transport via ABC system (periplasm) (CRO4abcpp)
   ATP [cytosol] + H2O [cytosol] + Chromate [periplasm] → ADP [cytosol] + H+ [cytosol] + Phosphate [cytosol] + Chromate [cytosol]
   Genes: WP_024318657.1 and WP_024318658.1 and WP_024318659.1 and WP_024318660.1

133. Chromate transport out via proton antiport (cytoplasm to periplasm) (CRO4t3pp)
   H+ [periplasm] + Chromate [cytosol] → H+ [cytosol] + Chromate [periplasm]
   Genes: WP_024315440.1 and WP_082321252.1

134. L-cysteine uptake via ABC system (periplasm) (CYSabcpp), EC 3.6.3.21
   ATP [cytosol] + H2O [cytosol] + L-Cysteine [periplasm] → ADP [cytosol] + L-Cysteine [cytosol] + H+ [cytosol] + Phosphate [cytosol]
   Genes: WP_024313312.1 and WP_024314193.1 and WP_024316041.1

135. L-cysteine export via facilitated transport (CYStpp)
   L-Cysteine [cytosol] → L-Cysteine [periplasm]
   Genes: WP_024313562.1

136. Indole transport via proton symport, irreversible (periplasm) (INDOLEt2pp)
   H+ [cytosol] + Indole [cytosol] → H+ [periplasm] + Indole [periplasm]
   Genes: WP_024315506.1 or (WP_024315505.1 and WP_024317307.1) or (WP_024315505.1 and WP_024318826.1) or (WP_024315505.1 and WP_024318826.1 and WP_037070206.1)

137. Indole transport via proton symport, reversible (periplasm) (INDOLEt2rpp)
   H+ [periplasm] + Indole [periplasm] ⇌ H+ [cytosol] + Indole [cytosol]

138. L-lysine transport via ABC system (periplasm) (LYSabcpp), EC 3.6.3.21
   ATP [cytosol] + H2O [cytosol] + L-Lysine [periplasm] → ADP [cytosol] + H+ [cytosol] + L-Lysine [cytosol] + Phosphate [cytosol]
   Genes: (WP_024315327.1 and WP_024318712.1) or (WP_024312821.1 and WP_024317199.1 and WP_024318567.1 and WP_024318568.1) or (WP_024312822.1 and WP_024313121.1 and WP_024313122.1 and WP_024317522.1) or (WP_024317199.1 and WP_024318567.1 and WP_024318568.1 and WP_040680921.1)

139. L-lysine transport out via proton antiport (cytoplasm to periplasm) (LYSt3pp)
   L-Lysine [cytosol] + H+ [periplasm] → H+ [cytosol] + L-Lysine [periplasm]
   Genes: WP_024314181.1 or WP_024316456.1

140. Spermidine transport via ABC system (periplasm) (SPMDabcpp), EC 3.6.3.31
   ATP [cytosol] + H2O [cytosol] + Spermidine [periplasm] → ADP [cytosol] + H+ [cytosol] + Phosphate [cytosol] + Spermidine [cytosol]
   Genes: (WP_024313664.1 and WP_024315016.1 and WP_024315466.1 and WP_024318743.1) or (WP_024313664.1 and WP_024315016.1 and WP_024315467.1 and WP_024318742.1) or (WP_024313664.1 and WP_024315016.1 and WP_024316540.1 and WP_024318743.1) or (WP_024313664.1 and WP_024315016.1 and WP_024318742.1 and WP_024318743.1) or (WP_024313664.1 and WP_024318741.1 and WP_024318742.1 and WP_024318743.1) or (WP_024314918.1 and WP_024314919.1 and WP_024314920.1 and WP_024314921.1)

141. Spermidine transport out via proton antiport (periplasm) (SPMDt3pp)
   Spermidine [cytosol] + H+ [periplasm] → H+ [cytosol] + Spermidine [periplasm]
   Genes: WP_024315727.1

142. Succinate transport via proton symport (2 H) (periplasm) (SUCCt2_2pp)
   2 H+ [periplasm] + Succinate [periplasm] → 2 H+ [cytosol] + Succinate [cytosol]
   Genes: WP_051166655.1

143. Succinate transport out via proton antiport (periplasm) (SUCCt3pp)
   Succinate [cytosol] + H+ [periplasm] → H+ [cytosol] + Succinate [periplasm]

144. L-threonine transport via ABC system (periplasm) (THRabcpp)
   ATP [cytosol] + H2O [cytosol] + L-Threonine [periplasm] → ADP [cytosol] + H+ [cytosol] + Phosphate [cytosol] + L-Threonine [cytosol]
   Genes: (WP_024313938.1 and WP_024315665.1 and WP_024315666.1 and WP_024315667.1 and WP_024315668.1) or (WP_024313938.1 and WP_024315665.1 and WP_024315667.1 and WP_024315668.1 and WP_024316085.1)

145. L-threonine efflux transport via proton antiport (periplasm) (THRt2pp)
   L-Threonine [cytosol] + H+ [periplasm] → H+ [cytosol] + L-Threonine [periplasm]
   Genes: WP_024313404.1